2-deoxy-D-ribose 1-phosphate degradation in Callorhinus ursinus

Class: Carbohydrate degradation. Proteins placed by automatic annotation (unreviewed entries).

Sub-pathway: D-glyceraldehyde 3-phosphate and acetaldehyde from 2-deoxy-alpha-D-ribose 1-phosphate
Step 2 of 2: deoxyribose-phosphate aldolase (EC 4.1.2.4). Genes: LOC112814611 (A0A3Q7N428), LOC112816447 (A0A3Q7NDS6), LOC112818127 (A0A3Q7NS39), DERA (A0A3Q7R5E2)
  2-deoxy-D-ribose 5-phosphate = D-glyceraldehyde 3-phosphate + acetaldehyde [RHEA:12821]
